Clusters of the STRING functional association network
Organism: Helianthus annuus
Each line gives the genes, then the name.

A0A251RMN2, A0A251RQG2, A0A251RQX8, A0A251RXF7, A0A251S8G3, SKIP6, A0A251T2Y8, STH, A0A251TKP3, A0A251TL33, A0A251TLS7, A0A251TMV3, STH2, A0A251UQP3, A0A251V2W0 -> B-Box-type zinc finger, and CCT motif
A0A251RQG2, A0A251RXF7, A0A251S8G3, SKIP6, STH, A0A251TKP3, A0A251TL33, A0A251TLS7, A0A251TMV3, STH2 -> B-Box-type zinc finger
A0A251RQG2, A0A251S8G3, A0A251TKP3, A0A251TMV3, STH2 -> B-Box-type zinc finger
A0A251SNM1, ATCOL5, A0A251T074, AIL6, A0A251V5M8, COL1 -> B-Box-type zinc finger, and Cellular response to hexose stimulus
A0A251RUG6, A0A251SL46, A0A251T0B0, A0A251U1P1, A0A251V2D0 -> Multicellular organismal movement, and B-Box-type zinc finger
A0A251S5Y3, NOG1, A0A251SKM1, PESC, A0A251SYX3, A0A251TAU8, A0A251TQB6, A0A251UEE8, A0A251UNE4, A0A251V1H5, A0A251V2G2, A0A251VRM7 -> Mixed, incl. Preribosome, large subunit precursor, and GTPase, MTG1
ATMYB35, RIK, DEX1, A0A251S5R3, A0A251S7A4, A0A251S7W5, A0A251SB96, A0A251SGF8, GATA10, A0A251SMA0, A0A251SST1, A0A251T8M5, WBC27, A0A251TCL5, A0A251TD21, MSP1, EMS1, A0A251U5T3, A0A251UBG7, CYP703A2, DYT1, A0A251UR50, A0A251UT67, A0A251V172, A0A251V8W4, A0A251VAD3, A0A251VAZ7, A0A251VD45, ATA1, A0A251VJU1 -> Mixed, incl. Anther wall tapetum development, and Polygalacturonase QRT3-like
ATMYB35, DEX1, A0A251S5R3, A0A251S7A4, GATA10, A0A251SMA0, WBC27, EMS1, CYP703A2, DYT1, A0A251UT67, A0A251V172, A0A251V8W4, A0A251VAD3, ATA1 -> Mixed, incl. Anther wall tapetum development, and Sporopollenin biosynthetic process
ATMYB35, DEX1, WBC27, EMS1, CYP703A2, DYT1, A0A251UT67, A0A251V172, A0A251V8W4, ATA1 -> Mixed, incl. Sporopollenin biosynthetic process, and Anther wall tapetum development
DEX1, WBC27, CYP703A2, DYT1, A0A251UT67 -> ABC-2 family transporter protein, and Anther wall tapetum development
A0A251SKM1, PESC, A0A251TAU8, A0A251UNE4, A0A251V1H5, A0A251V2G2 -> Mixed, incl. GTPase, MTG1, and Noc2p family
RIK, A0A251SB96, A0A251SGF8, A0A251SST1, A0A251T8M5, A0A251TD21, A0A251U5T3, A0A251UR50, A0A251VAZ7, A0A251VD45, A0A251VJU1 -> Mixed, incl. Polygalacturonase QRT3-like, and Heme catabolic process
A0A251SGF8, A0A251T8M5, A0A251U5T3, A0A251UR50, A0A251VAZ7, A0A251VJU1 -> Heme catabolic process, and Polygalacturonase QRT3-like
A0A251RSH1, A0A251RZG7, A0A251S4U0, A0A251S7B3, VFB2, A0A251SCA6, A0A251SFL2, A0A251SGM4, A0A251SGX4, A0A251SHI0, A0A251SKY3, A0A251SL07, A0A251SL09, SKIP2, A0A251SLR0, A0A251SLS0, A0A251SML9, A0A251SMM9, A0A251SPP5, A0A251SPV6, A0A251SWA0, A0A251T2Z4, A0A251T312, A0A251T458, A0A251T9S2, A0A251TGD9, A0A251TH36, A0A251TIY4, A0A251TKE5, A0A251TPB0, A0A251TQZ2, A0A251TR44, A0A251TYB5, A0A251TYU6, VFB1, A0A251U041, A0A251U0D7, A0A251U7X8, A0A251U9H0, A0A251U9N6, A0A251UGI1, A0A251UK49, A0A251UN28, A0A251URK8, A0A251UXT4, A0A251UY61, A0A251UYR9, SKP2A, A0A251V1Q5, A0A251V4J4, PHR2, A0A251VFK3, A0A251VFP9, A0A251VGZ0, A0A251VH19, A0A251VHB3, A0A251VJE0, ATTSPO -> Mixed, incl. Leucine-rich repeat, cysteine-containing subtype, and DNA photolyase
A0A251RSH1, A0A251RZG7, A0A251S4U0, A0A251S7B3, VFB2, A0A251SCA6, A0A251SFL2, A0A251SGX4, A0A251SKY3, A0A251SL07, A0A251SL09, SKIP2, A0A251SLS0, A0A251SML9, A0A251SMM9, A0A251SPP5, A0A251SWA0, A0A251T2Z4, A0A251T312, A0A251T458, A0A251T9S2, A0A251TGD9, A0A251TH36, A0A251TIY4, A0A251TKE5, A0A251TPB0, A0A251TQZ2, A0A251TR44, A0A251TYB5, A0A251TYU6, VFB1, A0A251U041, A0A251U0D7, A0A251U7X8, A0A251U9H0, A0A251U9N6, A0A251UGI1, A0A251UN28, A0A251URK8, A0A251UXT4, A0A251UY61, A0A251UYR9, SKP2A, A0A251V1Q5, A0A251V4J4, PHR2, A0A251VFK3, A0A251VFP9, A0A251VGZ0, A0A251VH19, A0A251VHB3, A0A251VJE0, ATTSPO -> Mixed, incl. Leucine-rich repeat, cysteine-containing subtype, and DNA photolyase
A0A251RSH1, A0A251RZG7, A0A251S4U0, A0A251S7B3, VFB2, A0A251SCA6, A0A251SFL2, A0A251SGX4, A0A251SL07, A0A251SL09, SKIP2, A0A251SLS0, A0A251SML9, A0A251SMM9, A0A251SPP5, A0A251SWA0, A0A251T2Z4, A0A251T312, A0A251T458, A0A251T9S2, A0A251TGD9, A0A251TH36, A0A251TIY4, A0A251TKE5, A0A251TPB0, A0A251TQZ2, A0A251TR44, A0A251TYB5, A0A251TYU6, VFB1, A0A251U041, A0A251U7X8, A0A251U9H0, A0A251U9N6, A0A251UGI1, A0A251UN28, A0A251URK8, A0A251UY61, A0A251UYR9, SKP2A, A0A251V1Q5, A0A251V4J4, PHR2, A0A251VFP9, A0A251VGZ0, A0A251VHB3, A0A251VJE0, ATTSPO -> Mixed, incl. Leucine-rich repeat, cysteine-containing subtype, and DNA photolyase
A0A251RSH1, A0A251RZG7, A0A251S4U0, A0A251S7B3, VFB2, A0A251SCA6, A0A251SFL2, A0A251SGX4, A0A251SL07, A0A251SL09, SKIP2, A0A251SLS0, A0A251SML9, A0A251SPP5, A0A251SWA0, A0A251T2Z4, A0A251T312, A0A251T458, A0A251T9S2, A0A251TGD9, A0A251TH36, A0A251TIY4, A0A251TPB0, A0A251TR44, A0A251TYB5, A0A251TYU6, VFB1, A0A251U041, A0A251U7X8, A0A251U9N6, A0A251UGI1, A0A251UN28, A0A251URK8, A0A251UYR9, SKP2A, A0A251V1Q5, A0A251V4J4, PHR2, A0A251VFP9, A0A251VGZ0, A0A251VHB3, A0A251VJE0, ATTSPO -> Mixed, incl. Leucine-rich repeat, cysteine-containing subtype, and DNA photolyase
A0A251RSH1, A0A251RZG7, A0A251S4U0, A0A251S7B3, VFB2, A0A251SCA6, A0A251SFL2, A0A251SGX4, SKIP2, A0A251SLS0, A0A251SPP5, A0A251SWA0, A0A251T2Z4, A0A251T312, A0A251T458, A0A251T9S2, A0A251TGD9, A0A251TH36, A0A251TIY4, A0A251TPB0, A0A251TR44, A0A251TYB5, A0A251TYU6, VFB1, A0A251U041, A0A251U7X8, A0A251U9N6, A0A251UGI1, A0A251UN28, A0A251URK8, A0A251UYR9, SKP2A, A0A251V1Q5, A0A251V4J4, PHR2, A0A251VFP9, A0A251VJE0, ATTSPO -> Leucine-rich repeat, cysteine-containing subtype, and DNA photolyase
A0A251RSH1, A0A251RZG7, A0A251S4U0, A0A251S7B3, VFB2, A0A251SFL2, SKIP2, A0A251SPP5, A0A251SWA0, A0A251T2Z4, A0A251T312, A0A251T458, A0A251T9S2, A0A251TGD9, A0A251TH36, A0A251TIY4, A0A251TPB0, A0A251TR44, A0A251TYB5, A0A251TYU6, VFB1, A0A251U041, A0A251U7X8, A0A251U9N6, A0A251UGI1, A0A251UN28, A0A251URK8, SKP2A, A0A251V1Q5, A0A251V4J4, PHR2, A0A251VJE0, ATTSPO -> Leucine-rich repeat, cysteine-containing subtype, and DNA photolyase
A0A251RSH1, A0A251RZG7, A0A251S4U0, VFB2, A0A251SFL2, SKIP2, A0A251SWA0, A0A251T312, A0A251T9S2, A0A251TGD9, A0A251TH36, A0A251TIY4, A0A251TPB0, A0A251TR44, A0A251TYU6, VFB1, A0A251U041, A0A251U7X8, A0A251U9N6, A0A251UGI1, A0A251UN28, A0A251URK8, A0A251V1Q5, A0A251V4J4, PHR2, A0A251VJE0, ATTSPO -> DNA photolyase, and Leucine-rich repeat, cysteine-containing subtype
A0A251RSH1, A0A251RZG7, A0A251S4U0, VFB2, A0A251SFL2, SKIP2, A0A251SWA0, A0A251T312, A0A251TGD9, A0A251TH36, A0A251TIY4, VFB1, A0A251U041, A0A251U7X8, A0A251U9N6, A0A251UGI1, A0A251URK8, A0A251V1Q5, A0A251V4J4, PHR2, A0A251VJE0, ATTSPO -> Mixed, incl. DNA photolyase, and TspO/MBR family
A0A251RSH1, A0A251S4U0, VFB2, SKIP2, A0A251T312, A0A251TGD9, A0A251TH36, A0A251TIY4, A0A251U041, A0A251U7X8, A0A251U9N6, A0A251UGI1, A0A251URK8, A0A251V4J4, PHR2, A0A251VJE0, ATTSPO -> Mixed, incl. DNA photolyase, and TspO/MBR family
A0A251S4U0, A0A251T312, A0A251TGD9, A0A251TH36, A0A251TIY4, A0A251U041, A0A251U7X8, A0A251U9N6, A0A251URK8, PHR2, A0A251VJE0, ATTSPO -> DNA photolyase, and TspO/MBR family
A0A251S4U0, A0A251TGD9, A0A251TH36, A0A251U041, A0A251U9N6, ATTSPO -> Photoreactive repair, and TspO/MBR family
A0A251S7B3, A0A251T2Z4, A0A251T458, A0A251TYB5, SKP2A -> Leucine-rich repeat, cysteine-containing subtype
A0A251RVU5, A0A251T643, A0A251TL94, A0A251TNM0, A0A251TX71, A0A251U8V0, A0A251UTE0, A0A251UYU4, A0A251UZZ7, A0A251V354 -> Leucine-rich repeat - CC (cysteine-containing) subfamily, and Negative regulation of seed germination
A0A251RVU5, A0A251TNM0, A0A251TX71, A0A251U8V0, A0A251V354 -> Mixed, incl. Negative regulation of seed germination, and Leucine-rich repeat - CC (cysteine-containing) subfamily
VFB3, A0A251TFV5, A0A251UNB5, A0A251VN51, A0A251VNE5, A0A251VSQ8 -> Mixed, incl. COI1, F-box, and DNA topoisomerase activity
A0A251SGC5, A0A251SRI2, A0A251SRI8, A0A251SS84, A0A251T167, A0A251T184, A0A251T5R3, A0A251T7D4, A0A251T7X8, A0A251T8E5, A0A251TN74, A0A251TXA9, A0A251TXP6, A0A251TZD2, SRO3, A0A251U357, A0A251U955, A0A251UC44, ADPRM, A0A251UT13, A0A251V3B0, A0A251VCR7, A0A251VD99, A0A251VDA5, A0A251VEB0, A0A251VFA7, A0A251VFT8 -> Mixed, incl. Morc, S5 domain 2-like, and GTPase GIMA/IAN/Toc
A0A251SGC5, A0A251SRI2, A0A251SRI8, A0A251T5R3, A0A251TXA9, SRO3, ADPRM, A0A251VD99, A0A251VDA5, A0A251VEB0, A0A251VFA7 -> CDP-glycerol diphosphatase activity, and GTPase GIMA/IAN/Toc
A0A251SRI2, A0A251SRI8, A0A251TXA9, ADPRM, A0A251VD99, A0A251VEB0 -> CDP-glycerol diphosphatase activity, and GTPase GIMA/IAN/Toc
A0A251T167, A0A251T7D4, A0A251T8E5, A0A251TZD2, A0A251U955, A0A251UT13, A0A251V3B0, A0A251VFT8 -> Morc, S5 domain 2-like, and TLC domain-containing protein 5
ATGSL07, TLP, A0A251RP73, ATGSL05, TLP5, GATA6, A0A251S6F0, A0A251SAM0, A0A251SH27, CALS1, A0A251SUZ9, A0A251SV83, A0A251T194, ATGSL04, A0A251T439, A0A251T924, A0A251TB59, A0A251TH07, CLC-B, A0A251TVW4, A0A251TXI0, ATGSL08, A0A251U1L1, A0A251U306, ATGSL12, A0A251UCK1, A0A251UF60, PM1, A0A251ULA7, A0A251UQH8, SPZ2B, ANNAT2, A0A251UTB5, A0A251UUQ5, A0A251V1Z1, A0A251V300, CPL1, A0A251V6P6, A0A251V7E3, A0A251V960, A0A251V9X6, A0A251VKT9, A0A251VP58, ATGSL10, A0A251VTC7 -> Mixed, incl. Glycosyl transferase, family 48, and DCD domain-containing protein NRP-like
ATGSL07, TLP, A0A251RP73, ATGSL05, TLP5, GATA6, A0A251S6F0, A0A251SAM0, CALS1, A0A251SV83, ATGSL04, A0A251TB59, A0A251TH07, CLC-B, A0A251TXI0, ATGSL08, ATGSL12, A0A251UCK1, PM1, A0A251ULA7, SPZ2B, ANNAT2, A0A251UTB5, A0A251UUQ5, A0A251V1Z1, A0A251V300, CPL1, A0A251V9X6, A0A251VKT9, A0A251VP58, ATGSL10, A0A251VTC7 -> Mixed, incl. Glycosyl transferase, family 48, and High-affinity secondary active nitrite transmembrane transporter activity
ATGSL07, A0A251RP73, ATGSL05, GATA6, A0A251S6F0, A0A251SAM0, CALS1, A0A251SV83, ATGSL04, A0A251TB59, A0A251TH07, CLC-B, A0A251TXI0, ATGSL08, ATGSL12, A0A251UCK1, PM1, ANNAT2, A0A251UTB5, A0A251UUQ5, A0A251V1Z1, A0A251V300, A0A251V9X6, A0A251VP58, ATGSL10, A0A251VTC7 -> Glycosyl transferase, family 48, and High-affinity secondary active nitrite transmembrane transporter activity
ATGSL07, A0A251RP73, ATGSL05, GATA6, A0A251S6F0, A0A251SAM0, CALS1, ATGSL04, A0A251TB59, CLC-B, A0A251TXI0, ATGSL08, ATGSL12, A0A251UCK1, PM1, ANNAT2, A0A251V1Z1, A0A251V300, A0A251VP58, ATGSL10, A0A251VTC7 -> Glycosyl transferase, family 48, and High-affinity secondary active nitrite transmembrane transporter activity
ATGSL07, A0A251RP73, ATGSL05, GATA6, A0A251SAM0, CALS1, ATGSL04, CLC-B, A0A251TXI0, ATGSL08, ATGSL12, A0A251UCK1, PM1, A0A251V300, A0A251VP58, ATGSL10 -> Glycosyl transferase, family 48, and High-affinity secondary active nitrite transmembrane transporter activity
ATGSL07, A0A251RP73, ATGSL05, A0A251SAM0, ATGSL04, CLC-B, A0A251TXI0, ATGSL08, PM1, A0A251V300 -> Glycosyl transferase, family 48, and High-affinity secondary active nitrite transmembrane transporter activity
A0A251RP73, CLC-B, A0A251TXI0, ATGSL08, PM1 -> Glycosyl transferase, family 48, and High-affinity secondary active nitrite transmembrane transporter activity
A0A251SH27, A0A251SUZ9, A0A251T194, A0A251T924, A0A251TVW4, A0A251U1L1, A0A251U306, A0A251UF60, A0A251UQH8, A0A251V7E3, A0A251V960 -> DCD domain-containing protein NRP-like, and ACT domain
